Pathway: beta-Lactam resistance - Candidatus Accumulibacter phosphatis
KEGG pathway app01501
Organism: Candidatus Accumulibacter phosphatis (Prokaryotes > Bacteria > Betaproteobacteria > Accumulibacter)
Genes are placed on KEGG's reference pathway by orthology. The organism may not use every step.
Class: Human Diseases > Drug resistance: antimicrobial

Interactions and regulation (reference wiring, genes placed by orthology):
Key: -> activation, -| inhibition, => induced expression, =| repressed expression, --- binding, -+- dissociation, ..> indirect effect, -/- lost interaction, ... state change.
beta-Lactam antibiotics -| CAP2UW1_1128 [mrcA]/CAP2UW1_4190 [mrcA]; CAP2UW1_0695 [mrdA]; CAP2UW1_0577 [ftsI]; the complex of CAP2UW1_2462 [acrB]/CAP2UW1_0166 [acrB] + CAP2UW1_0167 [acrA] group (CAP2UW1_0167 [acrA], CAP2UW1_1703 [acrA], CAP2UW1_1525 [acrA], CAP2UW1_2461 [acrA]) + CAP2UW1_1148 [tolC] group (CAP2UW1_1148 [tolC], CAP2UW1_1981 [tolC], CAP2UW1_0165 [oprM], CAP2UW1_0136 [oprM], CAP2UW1_1523 [oprM], CAP2UW1_1705 [oprM])
beta-Lactam antibiotics -> CAP2UW1_0681 [ampG]/CAP2UW1_4300 [ampG] (indirect effect)
CAP2UW1_0681 [ampG]/CAP2UW1_4300 [ampG] -> CAP2UW1_1852 [nagZ]/CAP2UW1_1555 [nagZ] (indirect effect)

Genes:
CAP2UW1_0681: putative AmpG protein [K08218]
CAP2UW1_4300: major facilitator superfamily MFS_1 [K08218]
CAP2UW1_1852: Beta-N-acetylhexosaminidase [K01207; EC 3.2.1.52]
CAP2UW1_1555: glycoside hydrolase family 3 domain protein [K01207; EC 3.2.1.52]
CAP2UW1_0167: efflux transporter, RND family, MFP subunit [K03585]
CAP2UW1_1703: efflux transporter, RND family, MFP subunit [K03585]
CAP2UW1_1525: efflux transporter, RND family, MFP subunit [K03585]
CAP2UW1_2461: efflux transporter, RND family, MFP subunit [K03585]
CAP2UW1_2462: acriflavin resistance protein [K18138]
CAP2UW1_0166: transporter, hydrophobe/amphiphile efflux-1 (HAE1) family [K18138]
CAP2UW1_0165: RND efflux system, outer membrane lipoprotein, NodT family [K18139]
CAP2UW1_0136: RND efflux system, outer membrane lipoprotein, NodT family [K18139]
CAP2UW1_1523: RND efflux system, outer membrane lipoprotein, NodT family [K18139]
CAP2UW1_1705: RND efflux system, outer membrane lipoprotein, NodT family [K18139]
CAP2UW1_1148: type I secretion outer membrane protein, TolC family [K12340]
CAP2UW1_1981: outer membrane efflux protein [K12340]
CAP2UW1_1128: glycosyl transferase family 51 [K05366; EC 2.4.99.28, 3.4.16.4]
CAP2UW1_4190: penicillin-binding protein, 1A family [K05366; EC 2.4.99.28, 3.4.16.4]
CAP2UW1_0695: penicillin-binding protein 2 [K05515; EC 3.4.16.4]
CAP2UW1_0577: Peptidoglycan glycosyltransferase [K03587; EC 3.4.16.4]
